Coenzyme metabolism > tetrahydrofolate metabolism > bifunctional dihydropterin diphosphokinase and dihydropteroate synthase
Setaria italica, MapMan bin assignment (PLAZA 5.0)

Identifier: 7.5.3
Parent bin: Coenzyme metabolism > tetrahydrofolate metabolism

Genes assigned to this bin (3):
- Seita.2G391200
- Seita.5G023500
- Seita.8G015800
